N(7)-methylguanine-tRNA biosynthesis in Amaricoccus solimangrovi

Class: tRNA modification. Proteins placed by automatic annotation (unreviewed entries).

Member: tRNA (guanine(46)-N(7))-methyltransferase (EC 2.1.1.33). Genes: trmB (FJM51_12580, A0A501WQ35)
  guanosine(46) in tRNA + S-adenosyl-L-methionine = N(7)-methylguanosine(46) in tRNA + S-adenosyl-L-homocysteine [RHEA:42708]
